# Autophagy - animal - Brevipalpus obovatus
KEGG pathway bobo04140
Organism: Brevipalpus obovatus (Eukaryotes > Animals > other Arthropods > Chelicerates)
Projected from a reference pathway through KEGG orthologs, so not all of it need apply to this organism.
Only part of this genome's gene assignments is listed here.
Class: Cellular Processes > Transport and catabolism

Interactions and regulation (reference wiring, genes placed by orthology)
* Key: -> activation, -| inhibition, => induced expression, =| repressed expression, --- binding, -+- dissociation, ..> indirect effect, -/- lost interaction, ... state change.
* 141855497 [RAB8A] --- GDP
* 141855497 [RAB8A] --- GTP
* RagA-B -> the complex of mTor + Lst8
* Rheb -> the complex of mTor + Lst8
* Lst8 --- mTor
* Pi3K59F -> 1-Phosphatidyl-D-myo-inositol (phosphorylation)
* Atg5 -> Atg8a (indirect effect)
* Phosphatidylethanolamine --- Atg8a
* Atg8a --- bchs
* bchs --- RpS27A/141856566 [UBB_C]
* Atg8a --- 141849619 [VPS33A]/141854301 [VPS41]
* 141849619 [VPS33A]/141854301 [VPS41] --- Rab7

Genes
* Pi3K59F (141851804): phosphatidylinositol 3-kinase [K00914; EC 2.7.1.137]
* 141851303: cathepsin L [K01365; EC 3.4.22.15]
* RpS27A (141852817): ubiquitin-small subunit ribosomal protein S27Ae [K02977]
* rl (141858505): mitogen-activated protein kinase 1/3 [K04371; EC 2.7.11.24]
* mts (141851694): serine/threonine-protein phosphatase 2A catalytic subunit [K04382; EC 3.1.3.16]
* bsk (141856811): mitogen-activated protein kinase 8/9/10 (c-Jun N-terminal kinase) [K04440; EC 2.7.11.24]
* mTor (141855092): serine/threonine-protein kinase mTOR [K07203; EC 2.7.11.1]
* Rheb (141856991): Ras homolog enriched in brain [K07208]
* Ras85D (141853077): GTPase KRas [K07827]
* Ras64B (141849433): Ras-related protein R-Ras2 [K07830]
* 141858695: Ras-related protein Rab-1A [K07874]
* Rab7 (141854626): Ras-related protein Rab-7A [K07897; EC 3.6.5.2]
* 141855497: Ras-related protein Rab-8A [K07901]
* Lst8 (141850438): target of rapamycin complex subunit LST8 [K08266]
* Atg5 (141848756): autophagy-related protein 5 [K08339]
* Atg8a (141857323): GABA(A) receptor-associated protein [K08341]
* Ykt6 (141851061): synaptobrevin homolog YKT6 [K08516]
* 141856566: ubiquitin B/C [K08770]
* 141854125: death-associated protein kinase [K08803; EC 2.7.11.1]
* RagA-B (141853321): Ras-related GTP-binding protein A/B [K16185]
* 141849619: vacuolar protein sorting-associated protein 33A [K20182]
* 141854301: vacuolar protein sorting-associated protein 41 [K20184]
* bchs (141849114): WD repeat and FYVE domain-containing protein 3 [K22262]
